Pathway: Tyrosine metabolism - Leptospira kobayashii
KEGG pathway lkb00350
Organism: Leptospira kobayashii (Prokaryotes > Bacteria > Spirochaetota > Leptospira)
Projected from a reference pathway through KEGG orthologs, so not all of it need apply to this organism.
Class: Metabolism > Amino acid metabolism

Reactions:
- L-Tyrosine <=> 3-(4-Hydroxyphenyl)pyruvate. L-Tyrosine + 2-Oxoglutarate <=> 3-(4-Hydroxyphenyl)pyruvate + L-Glutamate (R00734, EC 2.6.1.1, 2.6.1.9). Catalysed by aspartate aminotransferase: LPTSP3_g08710; histidinol-phosphate aminotransferase: hisC (LPTSP3_g16640).
- Succinate semialdehyde => Succinate. Succinate semialdehyde + NAD+ + H2O <=> Succinate + NADH + H+ (R00713, EC 1.2.1.16). Catalysed by succinate-semialdehyde dehydrogenase / glutarate-semialdehyde dehydrogenase: davD (LPTSP3_g07290).
- Succinate semialdehyde => Succinate. Succinate semialdehyde + NADP+ + H2O <=> Succinate + NADPH + H+ (R00714, EC 1.2.1.16, 1.2.1.79). Catalysed by succinate-semialdehyde dehydrogenase / glutarate-semialdehyde dehydrogenase: davD.
- 3,4-Dihydroxyphenylethyleneglycol <=> 3,4-Dihydroxymandelaldehyde. 3,4-Dihydroxyphenylethyleneglycol + NAD+ <=> 3,4-Dihydroxymandelaldehyde + NADH + H+ (R04880, EC 1.1.1.1). Catalysed by alcohol dehydrogenase, propanol-preferring: adhP_5 (LPTSP3_g34370).
